# Mismatch repair - Vibrio metoecus
KEGG pathway vmt03430
Organism: Vibrio metoecus (Prokaryotes > Bacteria > other Gammaproteobacteria > Vibrio)
Derived from the reference map by orthology, which does not show that the pathway is active here.
Class: Genetic Information Processing > Replication and repair

## Genes
- mutS (QYQ96_11190): DNA mismatch repair protein MutS [K03555]
- mutL (QYQ96_12105): DNA mismatch repair endonuclease MutL [K03572]
- mutH (QYQ96_10525): DNA mismatch repair endonuclease MutH [K03573]
- uvrD (QYQ96_12875): DNA helicase II [K03657; EC 5.6.2.4]
- sbcB (QYQ96_07760): exodeoxyribonuclease I [K01141; EC 3.1.11.1]
- xseA (QYQ96_10060): exodeoxyribonuclease VII large subunit [K03601; EC 3.1.11.6]
- xseB (QYQ96_09545): exodeoxyribonuclease VII small subunit [K03602; EC 3.1.11.6]
- recJ (QYQ96_02395): single-stranded-DNA-specific exonuclease RecJ [K07462; EC 3.1.-.-]
- QYQ96_11800: single-stranded DNA-binding protein [K03111]
- dnaE (QYQ96_03165): DNA polymerase III subunit alpha [K02337; EC 2.7.7.7]
- dnaN (QYQ96_00010): DNA polymerase III subunit beta [K02338; EC 2.7.7.7]
- dnaX (QYQ96_08770): DNA polymerase III subunit gamma/tau [K02343; EC 2.7.7.7]
- holA (QYQ96_09225): DNA polymerase III subunit delta [K02340; EC 2.7.7.7]
- QYQ96_04355: DNA polymerase III subunit delta' [K02341; EC 2.7.7.7]
- dnaQ (QYQ96_03215): DNA polymerase III subunit epsilon [K02342; EC 2.7.7.7]
- QYQ96_07440: 3'-5' exonuclease [K02342; EC 2.7.7.7]
- QYQ96_12405: 3'-5' exonuclease [K02342; EC 2.7.7.7]
- QYQ96_01950: DNA polymerase III subunit chi [K02339; EC 2.7.7.7]
- QYQ96_10585: DNA polymerase III subunit psi [K02344; EC 2.7.7.7]
- ligA (QYQ96_09145): NAD-dependent DNA ligase LigA [K01972; EC 6.5.1.2]
- QYQ96_01335: Dam family site-specific DNA-(adenine-N6)-methyltransferase [K06223; EC 2.1.1.72]
